Peptidoglycan recycling in Kribbella sandramycini

Class: Cell wall biogenesis. Proteins placed by automatic annotation (unreviewed entries).

Member: anhydro-N-acetylmuramic acid kinase (EC 2.7.1.170). Genes: anmK (HPO96_15035, A0A7Y4KZK0)
  1,6-anhydro-N-acetyl-beta-muramate + ATP + H2O = N-acetyl-D-muramate 6-phosphate + ADP + H(+) [RHEA:24952]
